Cellular respiration > oxidative phosphorylation > cytochrome c oxidase complex > core components > component COX6a
Marchantia polymorpha, MapMan bin assignment (PLAZA 5.0)

Identifier: 2.4.5.1.6
Parent bin: Cellular respiration > oxidative phosphorylation > cytochrome c oxidase complex > core components

Genes assigned to this bin (1):
- Mapoly0043s0104
